Organism: Ulvibacter antarcticus. Proteins placed by automatic annotation (unreviewed entries).

Sub-pathway: glutathione from L-cysteine and L-glutamate
Step 2 of 2: glutathione synthase (EC 6.3.2.3). Genes: gshB (BXY75_1125, A0A3L9ZCA5)
  gamma-L-glutamyl-L-cysteine + glycine + ATP = glutathione + ADP + phosphate + H(+) [RHEA:13557]

Pathway: glutathione biosynthesis (sulfur metabolism) in Ulvibacter antarcticus.
